L-homocysteine biosynthesis in Microbacterium aurantiacum

Class: Amino-acid biosynthesis. Proteins placed by automatic annotation (unreviewed entries).

Sub-pathway: L-homocysteine from S-adenosyl-L-homocysteine
Step 1 of 1: adenosylhomocysteinase (EC 3.13.2.1). Genes: ahcY (XI38_07630, A0A0M9VLG0)
  S-adenosyl-L-homocysteine + H2O = L-homocysteine + adenosine [RHEA:21708]
